Organism: Oropetium thomaeum
Source: MapMan bin assignment (PLAZA 5.0)

Genes assigned to this bin (4):
Ot_Chr1_g25727, Ot_Chr1_g21615, Ot_Chr6_gn36934, Ot_Chr1_gn31561

MapMan bin: Protein modification > phosphorylation > TKL protein kinase superfamily > receptor-like protein kinase (RLCK-XIII)
Identifier: 18.4.1.43
Parent bin: Protein modification > phosphorylation > TKL protein kinase superfamily
